# Renin-angiotensin system - Hylobates moloch (silvery gibbon)
KEGG pathway hmh04614
Organism: Hylobates moloch (silvery gibbon) (Eukaryotes > Animals > Mammals > Primates)
The steps and any description are KEGG's general ones. This genome's genes are matched to them by orthology.
Class: Organismal Systems > Endocrine system

Interactions and regulation (reference wiring, genes placed by orthology)
  Angiotensin (1-7) activates MAS1.
  Alamandine activates MRGPRD.
  REN activates ATP6AP2/116457690 [ATP6AP2].
  Angiotensin II activates AGTR2 and AGTR1.
  Angiotensin A activates AGTR2 and AGTR1.
  Angiotensin IV activates LNPEP.
  Angiotensin III activates AGTR2 and AGTR1.

Genes
  LNPEP (116470981): leucyl-cystinyl aminopeptidase isoform X2 [K01257; EC 3.4.11.3]
  116458382: LOW QUALITY PROTEIN: angiotensin-converting enzyme-like protein Ace3 [K01283; EC 3.4.15.1]
  116458677: angiotensin-converting enzyme isoform X3 [K01283; EC 3.4.15.1]
  PRCP (116476755): lysosomal Pro-X carboxypeptidase isoform X1 [K01285; EC 3.4.16.2]
  CTSG (116484819): cathepsin G [K01319; EC 3.4.21.20]
  PREP (116470359): prolyl endopeptidase [K01322; EC 3.4.21.26]
  KLK1 (116478138): kallikrein-1 [K01325; EC 3.4.21.35]
  CMA1 (116485063): chymase [K01329; EC 3.4.21.39]
  REN (116457627): renin [K01380; EC 3.4.23.15]
  MME (116481179): neprilysin isoform X1 [K01389; EC 3.4.24.11]
  THOP1 (116483102): thimet oligopeptidase isoform X1 [K01392; EC 3.4.24.15]
  NLN (116462309): neurolysin, mitochondrial isoform X1 [K01393; EC 3.4.24.16]
  AGTR1 (116480239): type-1 angiotensin II receptor [K04166]
  AGTR2 (116811378): angiotensin II receptor type 2 [K04167]
  MAS1 (116473580): proto-oncogene Mas [K04303]
  MRGPRD (116469109): Mas-related G protein-coupled receptor member D [K08392]
  CPA3 (116480241): mast cell carboxypeptidase A [K08780; EC 3.4.17.1]
  ACE2 (116811532): angiotensin-converting enzyme 2 [K09708; EC 3.4.17.23]
  AGT (116457859): angiotensinogen [K09821]
  ANPEP (116482300): aminopeptidase N [K11140; EC 3.4.11.2]
  ENPEP (116462747): glutamyl aminopeptidase isoform X1 [K11141; EC 3.4.11.7]
  CTSA (116460900): lysosomal protective protein [K13289; EC 3.4.16.5]
  116457690: renin receptor [K19514]
  ATP6AP2 (116811609): renin receptor [K19514]
